Fatty Acid Degradation in Psychrobacter phenylpyruvicus DSM 7000 NBRC 102152
Subsystem of EMBL GEMs Psychrobacter phenylpyruvicus DSM 7000 NBRC 102152, a genome-scale metabolic model of Psychrobacter phenylpyruvicus DSM 7000 NBRC 102152. It holds 3 reactions and 3 genes.
The model file names no subsystems; reactions are grouped by the subsystem or pathway that their identifiers have in BiGG, VMH, KEGG or MetaCyc, so a group may be only a fragment of its pathway.

1. Acyl-CoA dehydrogenase (butanoyl-CoA) (ACOAD1), EC 1.3.99.2
   Crotonoyl-CoA + H+ + Nicotinamide adenine dinucleotide - reduced -> Butanoyl-CoA + Nicotinamide adenine dinucleotide  (cytosol)
   Genes: WP_028859167.1

2. Acyl-CoA dehydrogenase (hexanoyl-CoA) (ACOAD2), EC 1.3.1.44
   H+ + Trans-Hex-2-enoyl-CoA + Nicotinamide adenine dinucleotide - reduced -> Hexanoyl-CoA (n-C6:0CoA) + Nicotinamide adenine dinucleotide  (cytosol)
   Genes: WP_028857876.1 or WP_028859167.1

3. Fatty acid  CoA ligase  tetradecanoate (FACOAL140)
   ATP + Coenzyme A + Tetradecanoate (n-C14:0) -> AMP + Diphosphate + Tetradecanoyl-CoA (n-C14:0CoA)  (cytosol)
   Genes: WP_051584393.1